Nicotinate and nicotinamide metabolism - Ureaplasma urealyticum
KEGG pathway uue00760
Organism: Ureaplasma urealyticum (Prokaryotes > Bacteria > Mycoplasmatota > Ureaplasma)
Projected from a reference pathway through KEGG orthologs, so not all of it need apply to this organism.
Class: Metabolism > Metabolism of cofactors and vitamins

## Reactions
  Nicotinate D-ribonucleotide <=> Deamino-NAD+. ATP + Nicotinate D-ribonucleotide <=> Diphosphate + Deamino-NAD+ (R03005, EC 2.7.7.18). Catalysed by nicotinate-nucleotide adenylyltransferase: nadD (UUR10_0526).
  Deamino-NAD+ => NAD+. ATP + Deamino-NAD+ + Ammonia <=> AMP + Diphosphate + NAD+ (R00189, EC 6.3.1.5). Catalysed by NAD+ synthase: nadE (UUR10_0504).
  Nicotinate D-ribonucleotide <=> Nicotinate. Nicotinate D-ribonucleotide + Diphosphate + ADP + Orthophosphate <=> Nicotinate + 5-Phospho-alpha-D-ribose 1-diphosphate + ATP + H2O + H+ (R01724, EC 6.3.4.21). Catalysed by nicotinate phosphoribosyltransferase: UUR10_0274.
  Nicotinate D-ribonucleotide => Nicotinate D-ribonucleoside. Nicotinate D-ribonucleotide + H2O <=> Nicotinate D-ribonucleoside + Orthophosphate (R03346, EC 3.1.3.5). Catalysed by 2',3'-cyclic-nucleotide 2'-phosphodiesterase / 3'-nucleotidase / 5'-nucleotidase: UUR10_0061.
  Nicotinate D-ribonucleoside <=> Nicotinate. Nicotinate D-ribonucleoside + Orthophosphate <=> Nicotinate + alpha-D-Ribose 1-phosphate + H+ (R02295, EC 2.4.2.1). Catalysed by purine-nucleoside phosphorylase: deoD (UUR10_0279).
  Nicotinamide D-ribonucleotide <=> NAD+. ATP + Nicotinamide D-ribonucleotide <=> Diphosphate + NAD+ (R00137, EC 2.7.7.18). Catalysed by nicotinate-nucleotide adenylyltransferase: nadD.
  NAD+ => NADP+. ATP + NAD+ <=> ADP + NADP+ (R00104, EC 2.7.1.23). Catalysed by NAD+ kinase: UUR10_0168.
  Nicotinamide D-ribonucleotide => Nicotinate D-ribonucleotide. Nicotinamide D-ribonucleotide + H2O <=> Nicotinate D-ribonucleotide + Ammonia (R02322, EC 3.5.1.42). Catalysed by nicotinamide-nucleotide amidase: UUR10_0089.
  Nicotinamide D-ribonucleotide => Nicotinamide-beta-riboside. Nicotinamide D-ribonucleotide + H2O <=> Nicotinamide-beta-riboside + Orthophosphate (R02323, EC 3.1.3.5). Catalysed by 2',3'-cyclic-nucleotide 2'-phosphodiesterase / 3'-nucleotidase / 5'-nucleotidase: UUR10_0061.
  Nicotinamide-beta-riboside <=> Nicotinamide. Nicotinamide-beta-riboside + Orthophosphate <=> Nicotinamide + alpha-D-Ribose 1-phosphate (R02294, EC 2.4.2.1). Catalysed by purine-nucleoside phosphorylase: deoD.
